One subsystem of Path2Models BMID000000141261, a genome-scale metabolic model of Drosophila grimshawi: 3 reactions and 4 genes.
The model assigns no subsystems; reactions are grouped by the KEGG pathway of their KEGG reaction, so a group may be only a fragment of its pathway. Arrows are two-way because the pipeline did not curate directions.

1. Donor:hydrogen-peroxide oxidoreductase, EC 1.11.1.21, 1.11.1.7
   4-hydroxycinnamyl alcohol ⇌ p-hydroxyphenyl lignin  (intracellular)
   Genes: Prx6a [Dgri_GH11051] or LOC6559763 [Dgri_GH20103] or LOC6559777 [Dgri_GH20104] or LOC6561004 [Dgri_GH21252]

2. Donor:hydrogen-peroxide oxidoreductase, EC 1.11.1.21, 1.11.1.7
   coniferol ⇌ guaiacyl lignin  (intracellular)
   Genes: Prx6a [Dgri_GH11051] or LOC6559763 [Dgri_GH20103] or LOC6559777 [Dgri_GH20104] or LOC6561004 [Dgri_GH21252]

3. Donor:hydrogen-peroxide oxidoreductase, EC 1.11.1.21, 1.11.1.7
   sinapyl alcohol ⇌ syringal lignin  (intracellular)
   Genes: Prx6a [Dgri_GH11051] or LOC6559763 [Dgri_GH20103] or LOC6559777 [Dgri_GH20104] or LOC6561004 [Dgri_GH21252]

Subsystem: Phenylpropanoid biosynthesis